Pathway: Base excision repair - Flavisolibacter ginsenosidimutans
KEGG pathway fgg03410
Organism: Flavisolibacter ginsenosidimutans (Prokaryotes > Bacteria > Bacteroidota > Flavisolibacter)
Projected from a reference pathway through KEGG orthologs, so not all of it need apply to this organism.
Class: Genetic Information Processing > Replication and repair

Genes:
FSB75_03125: endonuclease III [K10773; EC 3.2.2.-, 4.2.99.18]
nth (FSB75_15015): endonuclease III [K10773; EC 3.2.2.-, 4.2.99.18]
FSB75_05905: uracil-DNA glycosylase [K03648; EC 3.2.2.27]
mutY (FSB75_14930): A/G-specific adenine glycosylase [K03575; EC 3.2.2.31]
FSB75_19955: DNA-3-methyladenine glycosylase [K03652; EC 3.2.2.21]
FSB75_17990: endonuclease [K05522; EC 3.2.2.-, 4.2.99.18]
FSB75_14155: DNA-3-methyladenine glycosylase 2 family protein [K01247; EC 3.2.2.21]
FSB75_17815: DNA-3-methyladenine glycosylase 2 family protein [K01247; EC 3.2.2.21]
xth (FSB75_14230): exodeoxyribonuclease III [K01142; EC 3.1.11.2]
xth (FSB75_16790): exodeoxyribonuclease III [K01142; EC 3.1.11.2]
polA (FSB75_15455): DNA polymerase I [K02335; EC 2.7.7.7]
recJ (FSB75_20455): single-stranded-DNA-specific exonuclease RecJ [K07462; EC 3.1.-.-]
ligA (FSB75_17465): DNA ligase (NAD(+)) LigA [K01972; EC 6.5.1.2]
